D-Glutamine and D-glutamate metabolism in Azoarcus sp. KH32C
Subsystem of KBase model GCF_000349945.1, a genome-scale metabolic model of Azoarcus sp. KH32C. It holds 3 reactions and 3 genes.
The model file names no subsystems; reactions are grouped by the subsystem or pathway that their identifiers have in BiGG, VMH, KEGG or MetaCyc, so a group may be only a fragment of its pathway.

1. UDP-N-acetylmuramate:L-alanine ligase (ADP-forming), EC 6.3.2.8
   ATP + L-Alanine + UDP-MurNAc => ADP + Phosphate + H+ + UDP-N-acetylmuramoyl-L-alanine  (cytosol)
   Genes: AZKH_RS18460

2. UDP-N-acetylmuramoyl-L-alanine:D-glutamate ligase(ADP-forming), EC 6.3.2.9
   ATP + D-Glutamate + UDP-N-acetylmuramoyl-L-alanine => ADP + Phosphate + H+ + UDP-N-acetylmuramoyl-L-alanyl-D-glutamate  (cytosol)
   Genes: AZKH_RS18475

3. glutamate racemase, EC 5.1.1.3
   L-Glutamate <=> D-Glutamate  (cytosol)
   Genes: AZKH_RS05920

Genes: AZKH_RS18460, AZKH_RS18475, AZKH_RS05920